UDP-alpha-D-glucuronate biosynthesis in Hoeflea phototrophica DFL-43

Class: Nucleotide-sugar biosynthesis. Proteins placed by automatic annotation (unreviewed entries).

Sub-pathway: UDP-alpha-D-glucuronate from UDP-alpha-D-glucose
Step 1 of 1: UDP-glucose 6-dehydrogenase (EC 1.1.1.22). Genes: HPDFL43_01705 (A9CZX7), HPDFL43_03866 (A9DAW1)
  UDP-alpha-D-glucose + 2 NAD(+) + H2O = UDP-alpha-D-glucuronate + 2 NADH + 3 H(+) [RHEA:23596]
